# Amino acid metabolism > biosynthesis > pyruvate family > pyruvate-derived amino acids > acetolactate synthase complex > catalytic subunit

Organism: Actinidia chinensis
Source: MapMan bin assignment (PLAZA 5.0)

Genes assigned to this bin (3):
- Actinidia25568
- Actinidia36724
- Actinidia26710

Identifier: 4.1.3.2.1.1
Parent bin: Amino acid metabolism > biosynthesis > pyruvate family > pyruvate-derived amino acids > acetolactate synthase complex
